Citrate cycle (TCA cycle) - Tetrahymena thermophila
KEGG pathway tet00020
Organism: Tetrahymena thermophila (Eukaryotes > Protists > Alveolates > Ciliates)
The steps and any description are KEGG's general ones. This genome's genes are matched to them by orthology.
Class: Metabolism > Carbohydrate metabolism

The citrate cycle (TCA cycle, Krebs cycle) is an important aerobic pathway for the final steps of the oxidation of carbohydrates and fatty acids. The cycle starts with acetyl-CoA, the activated form of acetate, derived from glycolysis and pyruvate oxidation for carbohydrates and from beta oxidation of fatty acids. The two-carbon acetyl group in acetyl-CoA is transferred to the four-carbon compound of oxaloacetate to form the six-carbon compound of citrate. In a series of reactions two carbons in citrate are oxidized to CO2 and the reaction pathway supplies NADH for use in the oxidative phosphorylation and other metabolic processes. The pathway also supplies important precursor metabolites including 2-oxoglutarate. At the end of the cycle the remaining four-carbon part is transformed back to oxaloacetate. According to the genome sequence data, many organisms seem to lack genes for the full cycle, but contain genes for specific segments.

Citrate cycle, first carbon oxidation, oxaloacetate => 2-oxoglutarate (module M00010, complete in this genome)
(1) Oxaloacetate + Acetyl-CoA <=> Citrate. Citrate + CoA <=> Acetyl-CoA + H2O + Oxaloacetate (R00351, EC 2.3.3.1). Catalysed by citrate synthase: TTHERM_00049070, TTHERM_00318570, TTHERM_00383610, TTHERM_00529790, TTHERM_00537060.
(2) Citrate <=> Isocitrate. Citrate <=> cis-Aconitate + H2O (R01325, EC 4.2.1.3). Catalysed by aconitate hydratase: TTHERM_00037470, TTHERM_00191800. Then: Isocitrate <=> cis-Aconitate + H2O (R01900, EC 4.2.1.3). Catalysed by aconitate hydratase: TTHERM_00037470, TTHERM_00191800. Alternatively: Citrate <=> Isocitrate (R01324, EC 4.2.1.3). Catalysed by aconitate hydratase: TTHERM_00037470, TTHERM_00191800.
(3) Isocitrate => 2-Oxoglutarate. Isocitrate + NADP+ <=> Oxalosuccinate + NADPH + H+ (R01899, EC 1.1.1.42). Catalysed by isocitrate dehydrogenase: TTHERM_00196200, TTHERM_00794110. Then: Oxalosuccinate <=> 2-Oxoglutarate + CO2 (R00268, EC 1.1.1.42). Catalysed by isocitrate dehydrogenase: TTHERM_00196200, TTHERM_00794110. Alternatively: Isocitrate + NADP+ <=> 2-Oxoglutarate + CO2 + NADPH + H+ (R00267, EC 1.1.1.42). Catalysed by isocitrate dehydrogenase: TTHERM_00196200, TTHERM_00794110. Alternatively: Isocitrate + NAD+ <=> 2-Oxoglutarate + CO2 + NADH + H+ (R00709, EC 1.1.1.41). Catalysed by isocitrate dehydrogenase (NAD+): TTHERM_00344030, TTHERM_00723390.

Pyruvate oxidation, pyruvate => acetyl-CoA (module M00307, complete in this genome)
(1) Pyruvate + Thiamin diphosphate => 2-(alpha-Hydroxyethyl)thiamine diphosphate. Pyruvate + Thiamin diphosphate <=> 2-(alpha-Hydroxyethyl)thiamine diphosphate + CO2 (R00014, EC 1.2.4.1). Catalysed by pyruvate dehydrogenase E1 component subunit alpha: TTHERM_00193230; pyruvate dehydrogenase E1 component subunit beta: TTHERM_000784559, TTHERM_00979780.
(2) 2-(alpha-Hydroxyethyl)thiamine diphosphate + Enzyme N6-(lipoyl)lysine <=> [Dihydrolipoyllysine-residue acetyltransferase] S-acetyldihydrolipoyllysine + Thiamin diphosphate (R03270, EC 1.2.4.1). Catalysed by pyruvate dehydrogenase E1 component subunit alpha: TTHERM_00193230; pyruvate dehydrogenase E1 component subunit beta: TTHERM_000784559, TTHERM_00979780.
(3) [Dihydrolipoyllysine-residue acetyltransferase] S-acetyldihydrolipoyllysine <=> Acetyl-CoA + Enzyme N6-(dihydrolipoyl)lysine. Acetyl-CoA + Enzyme N6-(dihydrolipoyl)lysine <=> CoA + [Dihydrolipoyllysine-residue acetyltransferase] S-acetyldihydrolipoyllysine (R02569, EC 2.3.1.12). Catalysed by pyruvate dehydrogenase E2 component (dihydrolipoyllysine-residue acetyltransferase): TTHERM_00530750.
- Alternative to steps 1-3: Pyruvate => Acetyl-CoA. Pyruvate + CoA + NAD+ <=> Acetyl-CoA + CO2 + NADH + H+ (R00209, EC 1.2.1.104). Catalysed by pyruvate dehydrogenase E1 component subunit alpha: TTHERM_00193230; pyruvate dehydrogenase E1 component subunit beta: TTHERM_000784559, TTHERM_00979780; dihydrolipoyl dehydrogenase: TTHERM_00043870; pyruvate dehydrogenase E2 component (dihydrolipoyllysine-residue acetyltransferase): TTHERM_00530750.
(4) Enzyme N6-(dihydrolipoyl)lysine <=> Enzyme N6-(lipoyl)lysine. Enzyme N6-(dihydrolipoyl)lysine + NAD+ <=> Enzyme N6-(lipoyl)lysine + NADH + H+ (R07618, EC 1.8.1.4). Catalysed by dihydrolipoyl dehydrogenase: TTHERM_00043870.

Citrate cycle (TCA cycle, Krebs cycle) (module M00009, partly present)
(1) Acetyl-CoA + Oxaloacetate <=> Citrate. Reaction R00351 (TTHERM_00049070, TTHERM_00318570, TTHERM_00383610, TTHERM_00529790, TTHERM_00537060), as in step 1 of module M00010.
(2) Citrate <=> Isocitrate. Reaction R01325 (TTHERM_00037470, TTHERM_00191800), as in step 2 of module M00010. Then: Reaction R01900 (TTHERM_00037470, TTHERM_00191800), as in step 2 of module M00010. Alternatively: Reaction R01324 (TTHERM_00037470, TTHERM_00191800), as in step 2 of module M00010.
(3) Isocitrate => 2-Oxoglutarate. Reaction R01899 (TTHERM_00196200, TTHERM_00794110), as in step 3 of module M00010. Then: Reaction R00268 (TTHERM_00196200, TTHERM_00794110), as in step 3 of module M00010. Alternatively: Reaction R00267 (TTHERM_00196200, TTHERM_00794110), as in step 3 of module M00010. Alternatively: Reaction R00709 (TTHERM_00344030, TTHERM_00723390), as in step 3 of module M00010.
(4) 2-Oxoglutarate + Enzyme N6-(lipoyl)lysine => [Dihydrolipoyllysine-residue succinyltransferase] S-succinyldihydrolipoyllysine. 2-Oxoglutarate + Thiamin diphosphate <=> 3-Carboxy-1-hydroxypropyl-ThPP + CO2 (R00621, EC 1.2.4.2). Catalysed by 2-oxoglutarate dehydrogenase E1 component: TTHERM_00193640, TTHERM_00268070. Then: 3-Carboxy-1-hydroxypropyl-ThPP + Enzyme N6-(lipoyl)lysine <=> [Dihydrolipoyllysine-residue succinyltransferase] S-succinyldihydrolipoyllysine + Thiamin diphosphate (R03316, EC 1.2.4.2). Catalysed by 2-oxoglutarate dehydrogenase E1 component: TTHERM_00193640, TTHERM_00268070. Alternatively: 2-Oxoglutarate + Enzyme N6-(lipoyl)lysine <=> [Dihydrolipoyllysine-residue succinyltransferase] S-succinyldihydrolipoyllysine + CO2 (R01700, EC 1.2.4.2). Catalysed by 2-oxoglutarate dehydrogenase E1 component: TTHERM_00193640, TTHERM_00268070.
(5) [Dihydrolipoyllysine-residue succinyltransferase] S-succinyldihydrolipoyllysine <=> Succinyl-CoA + Enzyme N6-(dihydrolipoyl)lysine. Succinyl-CoA + Enzyme N6-(dihydrolipoyl)lysine <=> CoA + [Dihydrolipoyllysine-residue succinyltransferase] S-succinyldihydrolipoyllysine (R02570, EC 2.3.1.61). Catalysed by 2-oxoglutarate dehydrogenase E2 component (dihydrolipoamide succinyltransferase): TTHERM_00105450.
(6) Enzyme N6-(dihydrolipoyl)lysine <=> Enzyme N6-(lipoyl)lysine. Reaction R07618 (TTHERM_00043870), as in step 4 of module M00307.
(7) Succinyl-CoA <=> Succinate. GTP + Succinate + CoA <=> GDP + Orthophosphate + Succinyl-CoA (R00432, EC 6.2.1.4). Catalysed by succinyl-CoA synthetase alpha subunit: TTHERM_00068140; succinyl-CoA synthetase beta subunit: TTHERM_00079540, TTHERM_00437600, TTHERM_00535260. Alternatively: ITP + Succinate + CoA <=> IDP + Orthophosphate + Succinyl-CoA (R00727, EC 6.2.1.4). Catalysed by succinyl-CoA synthetase alpha subunit: TTHERM_00068140; succinyl-CoA synthetase beta subunit: TTHERM_00079540, TTHERM_00437600, TTHERM_00535260.
(8) Succinate <=> Fumarate. Quinone + Succinate <=> Hydroquinone + Fumarate (R02164, EC 1.3.5.1). Catalysed by succinate dehydrogenase (ubiquinone) flavoprotein subunit: TTHERM_00047080; succinate dehydrogenase (ubiquinone) iron-sulfur subunit: TTHERM_00241700.
(9) Fumarate <=> (S)-Malate. (S)-Malate <=> Fumarate + H2O (R01082, EC 4.2.1.2). Catalysed by fumarate hydratase, class II: TTHERM_01308050.
(10) (S)-Malate <=> Oxaloacetate. (S)-Malate + NAD+ <=> Oxaloacetate + NADH + H+ (R00342, EC 1.1.1.37). Catalysed by malate dehydrogenase: TTHERM_00030190, TTHERM_00052260, TTHERM_00237500; malate dehydrogenase: TTHERM_01029960.

Further reactions
- Oxaloacetate => Phosphoenolpyruvate. ATP + Oxaloacetate <=> ADP + Phosphoenolpyruvate + CO2 (R00341, EC 4.1.1.49). Catalysed by phosphoenolpyruvate carboxykinase (ATP): TTHERM_00420030.

Compounds on the reference map, across all species
Pyruvate; Acetyl-CoA; 2-Oxoglutarate; Oxaloacetate; Succinate; Thiamin diphosphate; Phosphoenolpyruvate; Succinyl-CoA; Fumarate; (S)-Malate; Citrate; Isocitrate; cis-Aconitate; 2-(alpha-Hydroxyethyl)thiamine diphosphate; Oxalosuccinate; 3-Carboxy-1-hydroxypropyl-ThPP; Enzyme N6-(lipoyl)lysine; Enzyme N6-(dihydrolipoyl)lysine; [Dihydrolipoyllysine-residue succinyltransferase] S-succinyldihydrolipoyllysine; [Dihydrolipoyllysine-residue acetyltransferase] S-acetyldihydrolipoyllysine

Modules complete in this genome
- Citrate cycle, first carbon oxidation, oxaloacetate => 2-oxoglutarate (M00010)
- Gluconeogenesis, oxaloacetate => fructose-6P (M00003)
- Pyruvate oxidation, pyruvate => acetyl-CoA (M00307)

Related pathways
- Glycolysis / Gluconeogenesis; Ascorbate and aldarate metabolism; Fatty acid biosynthesis; Fatty acid elongation; Fatty acid degradation; Oxidative phosphorylation; Arginine biosynthesis; Alanine, aspartate and glutamate metabolism; Valine, leucine and isoleucine degradation; Tyrosine metabolism; D-Amino acid metabolism; Glyoxylate and dicarboxylate metabolism
